2775496.3 (emmamglass/ProbioticsAndWomensHealth): Fructose and mannose metabolism
Organism: Mycobacterium senriense
13 reactions and 26 genes.
The model file names no subsystems; reactions are grouped by the subsystem or pathway that their identifiers have in BiGG, VMH, KEGG or MetaCyc, so a group may be only a fragment of its pathway.
The model names genes by KEGG entries, such as myo:OEM_47060. These are probably homologs, not this organism's own genes.

1. D-Fructose 1-phosphate D-glyceraldehyde-3-phosphate-lyase (rxn38459_c), EC 4.1.2.13
   D-fructose-1-phosphate <-> Glycerone-phosphate + D-Glyceraldehyde  (cytosol)
   Genes: myo:OEM_47060 or mav:MAV_5271

2. L-Fuculose-1-Phosphate Lactaldehyde-Lyase (rxn31851_c), EC 4.1.2.17
   L-Fuculose1-phosphate <-> L-Lactaldehyde + Glycerone-phosphate  (cytosol)
   Genes: mmal:CKJ54_20595 or mav:MAV_3452 or halc:EY643_13550

3. D-Glucitol:NAD+ 2-oxidoreductase (rxn00634_c), EC 1.1.1.124, 1.1.1.138, 1.1.1.14
   Sorbitol + NAD <-> D-Fructose + NADH + H+  (cytosol)
   Genes: mpa:MAP_3591 or bcoh:BC6307_19015 or bsol:FSW04_02200 or mavi:RC58_02205

4. beta-D-Fructan fructohydrolase (rxn15088_c), EC 3.2.1.80
   Levan + H2O <-> D-Fructose  (cytosol)
   Genes: marf:CJ739_2575

5. D-Mannitol:NAD+ 2-oxidoreductase (rxn00629_c), EC 1.1.1.11, 1.1.1.124, 1.1.1.138
   D-Mannitol + NAD <-> NADH + H+ + D-Fructose  (cytosol)
   Genes: mshg:MSG_04109 or mshg:MSG_04107 or mit:OCO_47430

6. ATP:D-fructose 6-phosphotransferase (rxn32658_c), EC 2.7.1.1, 2.7.1.4
   ATP + D-Fructose <-> ADP + H+ + 6-O-phosphonato-beta-D-fructofuranose  (cytosol)
   Genes: micg:GJV80_01630 or mpa:MAP_0876c

7. D-mannose-6-phosphate aldose-ketose-isomerase (rxn32684_c), EC 5.3.1.8
   D-mannose-6-phosphate <-> 6-O-phosphonato-beta-D-fructofuranose  (cytosol)
   Genes: orz:FNH13_04205 or mit:OCO_40770 or afs:AFR_05725

8. Diphosphate:Beta-D-Fructose-6-Phosphate 1-Phosphotransferase (rxn15298_c), EC 2.7.1.90
   PPi + 6-O-phosphonato-beta-D-fructofuranose <-> Phosphate + H+ + 1,6-di-O-phosphonato-beta-D-fructofuranose  (cytosol)
   Genes: mpa:MAP_3044c

9. L-Rhamnonate hydro-lyase (rxn02676_c), EC 4.2.1.90
   L-Rhamnonate -> 2-Dehydro-3-deoxy-L-rhamnonate + H2O  (cytosol)
   Genes: bac:BamMC406_6282

10. L-fucose:NAD+ 1-oxidoreductase (rxn14044_c), EC 1.1.1.122
   L-Fucose + NAD <-> L-Fucono-1,5-lactone + NADH + H+  (cytosol)
   Genes: ase:ACPL_4160 or mit:OCO_10100

11. D-Mannose 6-phosphate 1,6-phosphomutase (rxn32754_c), EC 5.4.2.8
   D-Mannose1-phosphate <-> D-mannose-6-phosphate  (cytosol)
   Genes: mpa:MAP_3369c

12. D-Allose-6-Phosphate Aldose-Ketose-Isomerase (rxn08113_c), EC 5.3.1.-
   D-Allose 6-phosphate <-> Allulose 6-phosphate  (cytosol)
   Genes: mir:OCQ_15320

13. Mannose-1-Phosphate Guanylyltransferase (rxn33633_c), EC 2.7.7.13
   GTP + D-Mannose1-phosphate -> PPi + GDP-mannose  (cytosol)
   Genes: ful:C4N20_04100 or mpa:MAP_3378c

Genes: myo:OEM_47060, mav:MAV_5271, mpa:MAP_3591, bcoh:BC6307_19015, bsol:FSW04_02200, mavi:RC58_02205, bac:BamMC406_6282, ase:ACPL_4160, mit:OCO_10100, mpa:MAP_3369c, orz:FNH13_04205, mit:OCO_40770, afs:AFR_05725, mir:OCQ_15320, mmal:CKJ54_20595, mav:MAV_3452, halc:EY643_13550, marf:CJ739_2575, mshg:MSG_04109, mshg:MSG_04107, mit:OCO_47430, ful:C4N20_04100, mpa:MAP_3378c, mpa:MAP_3044c, micg:GJV80_01630, mpa:MAP_0876c